Organism: Chryseobacterium aquaticum. Proteins placed by automatic annotation (unreviewed entries).

Sub-pathway: CMP-3-deoxy-D-manno-octulosonate from 3-deoxy-D-manno-octulosonate and CTP
Step 1 of 1: 3-deoxy-manno-octulosonate cytidylyltransferase (EC 2.7.7.38). Genes: kdsB (AR438_09265, A0A0Q3HSY4)
  3-deoxy-alpha-D-manno-oct-2-ulosonate + CTP = CMP-3-deoxy-beta-D-manno-octulosonate + diphosphate [RHEA:23448]

Pathway: CMP-3-deoxy-D-manno-octulosonate biosynthesis (nucleotide-sugar biosynthesis) in Chryseobacterium aquaticum.
